Phosphatidylinositol phosphate biosynthesis in Marinitenerispora sediminis

Class: Phospholipid metabolism. Proteins placed by automatic annotation (unreviewed entries).

Member. Genes: DEF24_08245 (A0A368T7Y6)
  a CDP-1,2-diacyl-sn-glycerol + 1D-myo-inositol 3-phosphate = a 1,2-diacyl-sn-glycero-3-phospho-(1D-myo-inositol-3-phosphate) + CMP + H(+) [RHEA:60504]
  1,2-di-(9Z-octadecenoyl)-sn-glycero-3-cytidine-5'-diphosphate + 1D-myo-inositol 3-phosphate = 1,2-di-(9Z-octadecenoyl)-sn-glycero-3-phospho-(1D-myo-inositol-3-phosphate) + CMP + H(+) [RHEA:61216]
